ACTBL2
Organism: Homo sapiens

Predicted complexes listed under this subunit:
ACTBL2, TWF2, SSH1 [hu.MAP3]
ACTBL2, PDCL2, LRRC20 [hu.MAP2]